FMN biosynthesis in Marinococcus luteus

Class: Cofactor biosynthesis. Proteins placed by automatic annotation (unreviewed entries).

Sub-pathway: FMN from riboflavin (ATP route)
Step 1 of 1: riboflavin kinase (EC 2.7.1.26); FAD synthase (EC 2.7.7.2). Genes: SAMN05421781_0267 (A0A1H2QEH2)
  riboflavin + ATP = FMN + ADP + H(+) [RHEA:14357]
  FMN + ATP + H(+) = FAD + diphosphate [RHEA:17237]
